Ubiquinone and other terpenoid-quinone biosynthesis - Tenacibaculum singaporense
KEGG pathway tsig00130
Organism: Tenacibaculum singaporense (Prokaryotes > Bacteria > Bacteroidota > Tenacibaculum)
Projected from a reference pathway through KEGG orthologs, so not all of it need apply to this organism.
Class: Metabolism > Metabolism of cofactors and vitamins

[Menaquinone biosynthesis, chorismate (+ polyprenyl-PP) => menaquinol (module M00116, partly present)]
Step 1: Chorismate <=> Isochorismate (R01717, EC 5.4.4.2). Catalysed by isochorismate synthase: D6T69_12820.
Step 2: Isochorismate => 2-Succinyl-5-enolpyruvyl-6-hydroxy-3-cyclohexene-1-carboxylate. Isochorismate + 2-Oxoglutarate <=> 2-Succinyl-5-enolpyruvyl-6-hydroxy-3-cyclohexene-1-carboxylate + CO2 (R08165, EC 2.2.1.9). Catalysed by 2-succinyl-5-enolpyruvyl-6-hydroxy-3-cyclohexene-1-carboxylate synthase: menD (D6T69_13105).
Step 3: 2-Succinyl-5-enolpyruvyl-6-hydroxy-3-cyclohexene-1-carboxylate => (1R,6R)-6-Hydroxy-2-succinylcyclohexa-2,4-diene-1-carboxylate. Reaction R08166. No gene is listed for this step.
Step 4: (1R,6R)-6-Hydroxy-2-succinylcyclohexa-2,4-diene-1-carboxylate => 2-Succinylbenzoate. Reaction R04031. No gene is listed for this step.
Step 5: 2-Succinylbenzoate => 2-Succinylbenzoyl-CoA. ATP + 2-Succinylbenzoate + CoA <=> AMP + Diphosphate + 2-Succinylbenzoyl-CoA (R04030, EC 6.2.1.26). Catalysed by o-succinylbenzoate---CoA ligase: D6T69_11435.
Step 6: 2-Succinylbenzoyl-CoA <=> 1,4-Dihydroxy-2-naphthoyl-CoA. 2-Succinylbenzoyl-CoA <=> 1,4-Dihydroxy-2-naphthoyl-CoA + H2O (R07263, EC 4.1.3.36). Catalysed by naphthoate synthase: D6T69_13090.
Step 7: 1,4-Dihydroxy-2-naphthoyl-CoA => 1,4-Dihydroxy-2-naphthoate. 1,4-Dihydroxy-2-naphthoyl-CoA + H2O <=> 1,4-Dihydroxy-2-naphthoate + CoA (R07262, EC 3.1.2.28). Catalysed by 1,4-dihydroxy-2-naphthoyl-CoA hydrolase: D6T69_12810.
Step 8: 1,4-Dihydroxy-2-naphthoate + all-trans-Polyprenyl diphosphate => Demethylmenaquinol. all-trans-Polyprenyl diphosphate + 1,4-Dihydroxy-2-naphthoate <=> Demethylmenaquinol + Diphosphate + CO2 (R10757, EC 2.5.1.74). Catalysed by 1,4-dihydroxy-2-naphthoate polyprenyltransferase: menA (D6T69_11460).
Step 9: Demethylmenaquinol => Menaquinol. Demethylmenaquinol + S-Adenosyl-L-methionine <=> Menaquinol + S-Adenosyl-L-homocysteine (R09736, EC 2.1.1.163). Catalysed by demethylmenaquinone methyltransferase / 2-methoxy-6-polyprenyl-1,4-benzoquinol methylase: ubiE (D6T69_05125).

[Further reactions]
2-Methoxy-6-all-trans-polyprenyl-1,4-benzoquinol => 5-Methoxy-2-methyl-3-(all-trans-polyprenyl)benzene-1,4-diol. S-Adenosyl-L-methionine + 2-Methoxy-6-all-trans-polyprenyl-1,4-benzoquinol <=> S-Adenosyl-L-homocysteine + 5-Methoxy-2-methyl-3-(all-trans-polyprenyl)benzene-1,4-diol (R09737, EC 2.1.1.201). Catalysed by demethylmenaquinone methyltransferase / 2-methoxy-6-polyprenyl-1,4-benzoquinol methylase: ubiE.
3-(4-Hydroxyphenyl)pyruvate => Homogentisate. 3-(4-Hydroxyphenyl)pyruvate + Oxygen <=> Homogentisate + CO2 (R02521, EC 1.13.11.27). Catalysed by 4-hydroxyphenylpyruvate dioxygenase: hppD (D6T69_01800).
2-Polyprenyl-6-methoxy-1,4-benzoquinone + S-Adenosyl-L-methionine <=> 2-Polyprenyl-3-methyl-6-methoxy-1,4-benzoquinone + S-Adenosyl-L-homocysteine (R08774). Catalysed by demethylmenaquinone methyltransferase / 2-methoxy-6-polyprenyl-1,4-benzoquinol methylase: ubiE.
